autosomal dominant intellectual developmental disorder 76
Mus musculus, Rat Genome Database disease ontology annotations

An autosomal dominant intellectual developmental disorder that is characterized by developmental delay, mildly to severely impaired intellectual development with speech and language deficits, and autism and that has material basis in heterozygous mutation in the MARK2 gene on chromosome 11q13.

Identifier: DOID:0081468
Synonyms: INTELLECTUAL DEVELOPMENTAL DISORDER, AUTOSOMAL DOMINANT 76; obsolete autosomal dominant intellectual developmental disorder 76
Parent terms: is a autosomal dominant intellectual developmental disorder
Evidence codes: ISO sequence orthology

Genes annotated directly (1):
- Mark2 (MAP/microtubule affinity regulating kinase 2): ISO from OMIM; ISO from ClinVar PMID:25741868
